Glycolysis in Sulfurisphaera tokodaii 7

Genome GCF_000011205.1 (Crenarchaeota); 9 of 18 orthologous groups present.

- Pgi, Glucose-6-phosphate isomerase (COG0166; EC 5.3.1.9): STK_RS12415 (WP_010980330.1, 311 aa)
  alpha-D-glucose 6-phosphate = beta-D-fructose 6-phosphate
- RbsK, 6-phosphofructokinase, ribokinase family (COG0524; EC 2.7.1.11): STK_RS03255 (WP_010978553.1, 285 aa), STK_RS12855 (WP_010980414.1, 291 aa), STK_RS13630 (WP_010980563.1, 311 aa)
  beta-D-fructose 6-phosphate + ATP = beta-D-fructose 1,6-bisphosphate + ADP + H(+)
- FbaB, Fructose bisphosphate aldolase, class IA (COG1830; EC 4.1.2.13): STK_RS12955 (WP_010980434.1, 272 aa)
  beta-D-fructose 1,6-bisphosphate = D-glyceraldehyde 3-phosphate + dihydroxyacetone phosphate
- TpiA, Triosephosphate isomerase (COG0149; EC 5.3.1.1): STK_RS11255 (WP_010980103.1, 229 aa)
  D-glyceraldehyde 3-phosphate = dihydroxyacetone phosphate
- GapA, Glyceraldehyde-3-phosphate dehydrogenase (COG0057; EC 1.2.1.12): STK_RS07595 (WP_010979396.1, 343 aa)
  D-glyceraldehyde 3-phosphate + phosphate + NAD(+) = (2R)-3-phospho-glyceroyl phosphate + NADH + H(+)
- Pgk, 3-phosphoglycerate kinase (COG0126; EC 2.7.2.3): STK_RS07600 (WP_010979397.1, 415 aa)
  (2R)-3-phosphoglycerate + ATP = (2R)-3-phospho-glyceroyl phosphate + ADP
- ApgM, Phosphoglycerate mutase, BPG-independent, archaeal type (COG3635; EC 5.4.2.12): STK_RS02150 (WP_010978340.1, 413 aa)
  (2R)-2-phosphoglycerate = (2R)-3-phosphoglycerate
- Eno, Enolase (COG0148; EC 4.2.1.11): STK_RS06695 (WP_010979231.1, 416 aa)
  (2R)-2-phosphoglycerate = phosphoenolpyruvate + H2O
- PykF, Pyruvate kinase (COG0469; EC 2.7.1.40): STK_RS09045 (WP_010979673.1, 438 aa)
  pyruvate + ATP = phosphoenolpyruvate + ADP + H(+)
Not found in this genome: Glk (COG0837), Hxk (COG5026), OxdD (COG2140), PfkA (COG0205), Pfk2 (COG4809), Fba (COG0191), Fba1 (COG3588), GpmA (COG0588), GpmI (COG0696)
